Organism: Manihot esculenta
Source: PlantRegMap
Method: promoter motif matches that lie in conserved elements or pass the FunTFBS conservation filter

Targets with a functional binding site (FunTFBS) (3):
Manes.02G168600, Manes.09G172700, Manes.10G070200

Targets with a motif in a conserved element (52):
Manes.01G017300, Manes.01G097400, Manes.01G169100, Manes.01G195100, Manes.01G195200, Manes.01G235400, Manes.01G263400, Manes.01G273700, Manes.02G024300, Manes.02G029300, Manes.02G203600, Manes.03G079200, Manes.03G114500, Manes.03G126900, Manes.05G090700, Manes.05G103300, Manes.05G112500, Manes.05G123100, Manes.05G180900, Manes.05G205700, Manes.06G021800, Manes.06G131700, Manes.06G137500, Manes.08G031700, Manes.08G115000,
Manes.09G113000, Manes.09G114400, Manes.09G176600, Manes.10G093200, Manes.10G094400, Manes.11G006300, Manes.11G131400, Manes.12G006900, Manes.12G016700, Manes.12G039200, Manes.12G071800, Manes.12G106900, Manes.13G106800, Manes.13G124700, Manes.13G127000, Manes.13G133300, Manes.13G137300, Manes.13G152100, Manes.14G098000, Manes.14G129000, Manes.14G138900, Manes.15G047500, Manes.15G136100, Manes.15G140100, Manes.17G013200,
Manes.18G097400, Manes.18G121400

Regulon: Manes.01G007600 targets
